# Nicotinate and nicotinamide metabolism - Pantoea allii
KEGG pathway palt00760
Organism: Pantoea allii (Prokaryotes > Bacteria > Enterobacteria > Pantoea)
The steps and any description are KEGG's general ones. This genome's genes are matched to them by orthology.
Only part of this genome's gene assignments is listed here.
Class: Metabolism > Metabolism of cofactors and vitamins

[NAD biosynthesis, aspartate => quinolinate => NAD (module M00115, partly present)]
1) L-Aspartate => Iminoaspartate. Reaction R00481 or R07410 or R07407.
2) Iminoaspartate => Quinolinate. Quinolinate + 2 H2O + Orthophosphate <=> Iminoaspartate + Glycerone phosphate (R04292, EC 2.5.1.72). Catalysed by quinolinate synthase: nadA (ACRPH8_15800).
3) Quinolinate => Nicotinate D-ribonucleotide. Reaction R03348.
4) Nicotinate D-ribonucleotide <=> Deamino-NAD+. ATP + Nicotinate D-ribonucleotide <=> Diphosphate + Deamino-NAD+ (R03005, EC 2.7.7.18). Catalysed by nicotinate-nucleotide adenylyltransferase: nadD (ACRPH8_16190).
5) Deamino-NAD+ => NAD+. ATP + Deamino-NAD+ + Ammonia <=> AMP + Diphosphate + NAD+ (R00189, EC 6.3.1.5). Catalysed by NAD+ synthase: nadE (ACRPH8_12620).

[Further reactions]
* Nicotinate D-ribonucleotide <=> Nicotinate. Nicotinate D-ribonucleotide + Diphosphate + ADP + Orthophosphate <=> Nicotinate + 5-Phospho-alpha-D-ribose 1-diphosphate + ATP + H2O + H+ (R01724, EC 6.3.4.21). Catalysed by nicotinate phosphoribosyltransferase: pncB (ACRPH8_14860).
* Nicotinate D-ribonucleotide => Nicotinate D-ribonucleoside. Nicotinate D-ribonucleotide + H2O <=> Nicotinate D-ribonucleoside + Orthophosphate (R03346, EC 3.1.3.5). Catalysed by 5'/3'-nucleotidase: surE (ACRPH8_05030).
* Nicotinate D-ribonucleoside <=> Nicotinate. Nicotinate D-ribonucleoside + Orthophosphate <=> Nicotinate + alpha-D-Ribose 1-phosphate + H+ (R02295, EC 2.4.2.1). Catalysed by purine-nucleoside phosphorylase: deoD (ACRPH8_03990).
* Deamino-NAD+ => Nicotinate D-ribonucleotide. Deamino-NAD+ + H2O <=> AMP + Nicotinate D-ribonucleotide (R03004, EC 3.6.1.22, 3.6.1.9). Catalysed by NAD+ diphosphatase: nudC (ACRPH8_20830); nucleoside triphosphate diphosphatase: mazG (ACRPH8_04890).
* Nicotinamide => Nicotinate. Nicotinamide + H2O <=> Nicotinate + Ammonia (R01268, EC 3.5.1.19). Catalysed by nicotinamidase/pyrazinamidase: pncA (ACRPH8_09950).
* NAD+ => Nicotinamide D-ribonucleotide. NAD+ + H2O <=> AMP + Nicotinamide D-ribonucleotide (R00103, EC 3.6.1.22, 3.6.1.9). Catalysed by NAD+ diphosphatase: nudC; nucleoside triphosphate diphosphatase: mazG.
* Nicotinamide D-ribonucleotide <=> NAD+. ATP + Nicotinamide D-ribonucleotide <=> Diphosphate + NAD+ (R00137, EC 2.7.7.18). Catalysed by nicotinate-nucleotide adenylyltransferase: nadD.
* NAD+ => NADP+. ATP + NAD+ <=> ADP + NADP+ (R00104, EC 2.7.1.23). Catalysed by NAD+ kinase: nadK (ACRPH8_05750).
* NAD+ => Nicotinamide. NAD+ + Histone N6-acetyl-L-lysine + H2O <=> Nicotinamide + Histone-L-lysine + O-Acetyl-ADP-ribose + H+ (R10633, EC 2.3.1.286). Catalysed by NAD-dependent protein deacetylase/lipoamidase: cobB (ACRPH8_13870).
* NAD+ => Nicotinamide. NAD+ + Protein N6-acetyl-L-lysine + H2O <=> Nicotinamide + Protein lysine + O-Acetyl-ADP-ribose + H+ (R10634, EC 2.3.1.286). Catalysed by NAD-dependent protein deacetylase/lipoamidase: cobB.
* NAD+ <=> NADP+. NADPH + NAD+ + H+ <=> NADP+ + NADH + H+ (R13176, EC 7.1.1.1). Catalysed by proton-translocating NAD(P)+ transhydrogenase subunit beta: pntB (ACRPH8_10550).
* Nicotinamide D-ribonucleotide => Nicotinamide-beta-riboside. Nicotinamide D-ribonucleotide + H2O <=> Nicotinamide-beta-riboside + Orthophosphate (R02323, EC 3.1.3.5). Catalysed by 5'/3'-nucleotidase: surE.
* Nicotinamide-beta-riboside <=> Nicotinamide. Nicotinamide-beta-riboside + Orthophosphate <=> Nicotinamide + alpha-D-Ribose 1-phosphate (R02294, EC 2.4.2.1). Catalysed by purine-nucleoside phosphorylase: deoD.
